Cell wall organisation > sporopollenin > biosynthesis > tetraketide alpha-pyrone reductase (TKPR)
Oryza sativa Kitaake, MapMan bin assignment (PLAZA 5.0)

Identifier: 21.8.1.6
Parent bin: Cell wall organisation > sporopollenin > biosynthesis

Genes assigned to this bin (3):
- OsKitaake09g149700
- OsKitaake08g212100
- OsKitaake01g019200
